Organism: Oryza sativa Japonica Group
Source: PlantRegMap
Method: promoter motif matches that lie in conserved elements or pass the FunTFBS conservation filter

Targets with a functional binding site (FunTFBS) (7):
LOC_Os07g09970, LOC_Os05g26850, LOC_Os11g07890, LOC_Os09g36700, LOC_Os05g26860, LOC_Os05g43860, LOC_Os08g07480

Targets with a motif in a conserved element (33):
LOC_Os02g44235, LOC_Os06g28250, LOC_Os12g36880, LOC_Os01g71380, LOC_Os01g62390, LOC_Os01g24080, LOC_Os03g06970, LOC_Os05g51680, LOC_Os02g22490, LOC_Os01g55799, LOC_Os07g42200, LOC_Os03g27740, LOC_Os04g34020, LOC_Os10g41040, LOC_Os03g12110, LOC_Os02g17620, LOC_Os09g22030, LOC_Os08g13360, LOC_Os04g36640, LOC_Os10g27280, LOC_Os02g42920, LOC_Os02g41630, LOC_Os10g30930, LOC_Os02g36285, LOC_Os05g02260,
LOC_Os01g64500, LOC_Os11g17540, LOC_Os12g03920, LOC_Os06g47310, LOC_Os01g43380, LOC_Os02g08050, LOC_Os01g03530, LOC_Os06g46910

Regulon: LOC_Os01g19970 targets
Family: MYB
